# Solute transport > carrier-mediated transport > APC superfamily > AAAP family

Organism: Cucumis sativus
Source: MapMan bin assignment (MapMan store resource 536)

Solute transport > carrier-mediated transport > APC superfamily > AAAP family > amino acid transporter (AAP) (6):
csav3_ung115940 csav3_3g048350 csav3_4g028060 csav3_4g030920 csav3_4g031540 csav3_6g034130

Solute transport > carrier-mediated transport > APC superfamily > AAAP family > amino acid transporter (LHT) (8):
csav3_1g012100, csav3_2g033110, csav3_3g027290, csav3_4g033940, csav3_5g030520, csav3_5g034060, csav3_6g001170, csav3_7g001470

Solute transport > carrier-mediated transport > APC superfamily > AAAP family > proline transporter (ProT) (1):
- csav3_5g008740

Solute transport > carrier-mediated transport > APC superfamily > AAAP family > amino acid transporter (ANT) (3):
csav3_4g013440 csav3_6g010130 csav3_7g001900

Solute transport > carrier-mediated transport > APC superfamily > AAAP family > auxin transporter (AUX/LAX) (7):
csav3_4g026200 csav3_7g000890 csav3_5g009010 csav3_3g034000 csav3_2g015870 csav3_5g023170 csav3_6g001710

Solute transport > carrier-mediated transport > APC superfamily > AAAP family > gamma-aminobutyric acid transporter (GAT) (5):
csav3_4g006450, csav3_5g002130, csav3_5g035680, csav3_5g035690, csav3_5g035700

Solute transport > carrier-mediated transport > APC superfamily > AAAP family > solute transporter (AAAP) (12):
csav3_4g035330, csav3_2g009750, csav3_3g040190, csav3_7g032130, csav3_3g040210, csav3_5g010710, csav3_3g041450, csav3_5g010690, csav3_5g032720, csav3_5g012350, csav3_5g036080, csav3_6g036610

Identifier: 24.2.3.4
Parent bin: Solute transport > carrier-mediated transport > APC superfamily
Child terms with annotated genes: Solute transport > carrier-mediated transport > APC superfamily > AAAP family > amino acid transporter (AAP) (6); Solute transport > carrier-mediated transport > APC superfamily > AAAP family > amino acid transporter (LHT) (8); Solute transport > carrier-mediated transport > APC superfamily > AAAP family > proline transporter (ProT) (1); Solute transport > carrier-mediated transport > APC superfamily > AAAP family > amino acid transporter (ANT) (3); Solute transport > carrier-mediated transport > APC superfamily > AAAP family > auxin transporter (AUX/LAX) (7); Solute transport > carrier-mediated transport > APC superfamily > AAAP family > gamma-aminobutyric acid transporter (GAT) (5); Solute transport > carrier-mediated transport > APC superfamily > AAAP family > solute transporter (AAAP) (12)
